One subsystem of EMBL GEMs Sneathiella glossodoripedis JCM 23214, a genome-scale metabolic model of Sneathiella glossodoripedis JCM 23214: 3 reactions and 6 genes.
The model file names no subsystems; reactions are grouped by the subsystem or pathway that their identifiers have in BiGG, VMH, KEGG or MetaCyc, so a group may be only a fragment of its pathway.

reaction | equation | compartment | EC | gene rule | PMID
Acyl-CoA dehydrogenase (butanoyl-CoA) | Crotonoyl-CoA + H+ + NADH → Butanoyl-CoA + NAD+ | cytosol | 1.3.99.2 | WP_025899335.1 or WP_025899777.1 | -
Acyl-CoA dehydrogenase (hexanoyl-CoA) | H+ + Trans-Hex-2-enoyl-CoA + NADH → Hexanoyl-CoA (n-C6:0CoA) + NAD+ | cytosol | 1.3.1.44 | WP_025899777.1 | -
Fatty acid  CoA ligase  tetradecanoate | ATP + CoA + Tetradecanoate (n-C14:0) → AMP + Diphosphate + Tetradecanoyl-CoA (n-C14:0CoA) | cytosol | - | WP_025897893.1 or WP_025899578.1 or WP_025899748.1 or WP_084264698.1 | -

Genes: WP_025899335.1, WP_025899777.1, WP_025897893.1, WP_025899578.1, WP_025899748.1, WP_084264698.1

Subsystem: Fatty Acid Degradation